Carbohydrate-active enzymes of one genome, by CAZy family (locus or protein name [GenBank protein]).
Glycoside Hydrolases (GH) in 50 proteins; GlycosylTransferases (GT) in 41 proteins; Carbohydrate Esterases (CE) in 5 proteins; Carbohydrate-Binding Modules (CBM) in 9 proteins

GH1
  BE962_05200 [AQV81707.1]
  BE962_04125 [AQV77536.1]
  BE962_24220 [AQV81115.1]
GH2
  BE962_18095 (LacZ) [AQV80026.1]
  BE962_10820 [AQV78740.1]
  BE962_03135 [AQV77357.1]
GH3
  BE962_08085 [AQV78254.1]
  BE962_13735 [AQV79244.1]
GH4
  BE962_24425 [AQV81153.1]
  BE962_10180 [AQV78622.1]
  BE962_21930 [AQV80715.1]
GH8
  BE962_25325 [AQV81317.1]
GH13
  BE962_21245 [AQV80593.1]
  BE962_12340 [AQV79004.1]
  BE962_09085 [AQV78423.1]
  BE962_25070 [AQV81271.1]
GH23
  BE962_13055 (EmtA) [AQV79121.1]
  BE962_20525 [AQV80471.1]
  BE962_03795 [AQV77475.1]
  BE962_05950 [AQV77856.1]
GH23+CBM50+CBM50
  BE962_19330 [AQV80255.1]
GH24
  BE962_11140 [AQV78796.1]
  BE962_15385 [AQV79536.1]
  BE962_13485 [AQV79198.1]
GH25
  BE962_08250 [AQV78286.1]
GH31
  BE962_23395 [AQV80973.1]
  BE962_24590 [AQV81181.1]
GH37
  BE962_25400 (TreF) [AQV81331.1]
  BE962_13035 (TreA) [AQV79117.1]
GH38
  BE962_16140 [AQV79673.1]
GH63
  BE962_03115 [AQV77353.1]
GH65
  BE962_12300 [AQV78996.1]
GH73
  BE962_13865 [AQV79270.1]
GH77
  BE962_26165 [AQV81469.1]
GH102
  BE962_04680 [AQV77629.1]
GH103
  BE962_05280 [AQV77744.1]
GH104
  BE962_18765 [AQV80149.1]
GH127
  BE962_24995 [AQV81257.1]
GH186
  BE962_14040 (MdoG) [AQV81780.1]
  BE962_11915 (MdoD) [AQV78926.1]
GHnc
  BE962_01885 [AQV77122.1]
  BE962_01040 [AQV76978.1]
  BE962_00140 [AQV76812.1]
  BE962_25075 [AQV81272.1]
  BE962_13785 [AQV79254.1]
GT1
  BE962_02375 [AQV77199.1]
GT2
  BE962_24750 [AQV81211.1]
  BE962_25315 (BcsA) [AQV81315.1]
  BE962_14035 [AQV79302.1]
  BE962_18005 [AQV80011.1]
  BE962_14310 [AQV79341.1]
  BE962_07445 [AQV78136.1]
  BE962_08490 [AQV78330.1]
  BE962_24785 [AQV81218.1]
GT2+GT25
  BE962_19130 [AQV80219.1]
GT4
  BE962_08575 [AQV78346.1]
  BE962_24720 [AQV81205.1]
  BE962_08580 [AQV78347.1]
GT4+GT4
  BE962_08570 [AQV78345.1]
GT5
  BE962_26090 [AQV81456.1]
GT8
  BE962_24730 [AQV81207.1]
  BE962_24735 [AQV81208.1]
  BE962_24745 [AQV81210.1]
GT9
  BE962_24715 [AQV81204.1]
  BE962_24765 [AQV81214.1]
  BE962_24760 [AQV81213.1]
GT19
  BE962_19480 [AQV80279.1]
GT20
  BE962_09260 [AQV78452.1]
GT26
  BE962_08495 [AQV78331.1]
  BE962_23850 [AQV81050.1]
GT28
  BE962_19970 [AQV80373.1]
GT30
  BE962_24710 [AQV81203.1]
GT35
  BE962_26095 [AQV81457.1]
  BE962_26160 [AQV81468.1]
GT51
  BE962_27245 [AQV81669.1]
  BE962_26285 [AQV81491.1]
  BE962_19655 [AQV80312.1]
  BE962_06155 [AQV77896.1]
GT56
  BE962_23860 [AQV81052.1]
GT83
  BE962_07430 [AQV78133.1]
GT119
  BE962_16660 [AQV79761.1]
  BE962_19975 [AQV80374.1]
GT120
  BE962_23855 [AQV81051.1]
GT121
  BE962_24755 [AQV81212.1]
GTnc
  BE962_08505 [AQV78333.1]
CE4+GH153
  BE962_14305 (PgaB) [AQV79340.1]
CE8
  BE962_15920 [AQV79637.1]
CE9
  BE962_02790 [AQV77293.1]
  BE962_16445 [AQV79728.1]
CE11
  BE962_19940 [AQV80367.1]
CBM5+CBM5+CBM5+CBM5+CBM5+GH18
  BE962_26590 [AQV81550.1]
CBM34+GH13
  BE962_17795 [AQV79972.1]
CBM48+GH13
  BE962_26080 [AQV81454.1]
  BE962_26075 [AQV81453.1]
CBM50
  BE962_09480 [AQV78490.1]
  BE962_05460 [AQV77775.1]
  BE962_04320 [AQV77574.1]
  BE962_05060 (NlpD) [AQV77702.1]

Together, these records describe Escherichia coli Ecol_AZ147.